A KEGG organism pathway
Organism: Allobaculum mucilyticum (Prokaryotes > Bacteria > other Bacillota > Allobaculum)
Derived from the reference map by orthology, which does not show that the pathway is active here.

## Reactions
L-Aspartate => 4-Phospho-L-aspartate. ATP + L-Aspartate <=> ADP + 4-Phospho-L-aspartate (R00480, EC 2.7.2.4). Catalysed by aspartate kinase: KWG62_02360.
Pyruvate + L-Aspartate 4-semialdehyde => (2S,4S)-4-Hydroxy-2,3,4,5-tetrahydrodipicolinate. L-Aspartate 4-semialdehyde + Pyruvate <=> (2S,4S)-4-Hydroxy-2,3,4,5-tetrahydrodipicolinate + H2O (R10147, EC 4.3.3.7). Catalysed by 4-hydroxy-tetrahydrodipicolinate synthase: dapA (KWG62_04210).
(2S,4S)-4-Hydroxy-2,3,4,5-tetrahydrodipicolinate => 2,3,4,5-Tetrahydrodipicolinate. 2,3,4,5-Tetrahydrodipicolinate + NAD+ + H2O <=> (2S,4S)-4-Hydroxy-2,3,4,5-tetrahydrodipicolinate + NADH + H+ (R04198, EC 1.17.1.8). Catalysed by 4-hydroxy-tetrahydrodipicolinate reductase: dapB (KWG62_04205).
(2S,4S)-4-Hydroxy-2,3,4,5-tetrahydrodipicolinate => 2,3,4,5-Tetrahydrodipicolinate. 2,3,4,5-Tetrahydrodipicolinate + NADP+ + H2O <=> (2S,4S)-4-Hydroxy-2,3,4,5-tetrahydrodipicolinate + NADPH + H+ (R04199, EC 1.17.1.8). Catalysed by 4-hydroxy-tetrahydrodipicolinate reductase: dapB.

## Other genes on the map
KWG62_02365: aspartate-semialdehyde dehydrogenase [K00133; EC 1.2.1.11]

## Compounds on the reference map, across all species
S-Adenosyl-L-methionine; Pyruvate; L-Aspartate; Sulfate; L-Arginine; L-Serine; L-Tyrosine; L-Threonine; Adenylyl sulfate; L-Aspartate 4-semialdehyde; Isonocardicin A; 3-(4-Hydroxyphenyl)pyruvate; Nocardicin E; Nocardicin A; 4-Phospho-L-aspartate; (S)-4-Hydroxymandelate; 4-Hydroxyphenylglyoxylate; 2,3,4,5-Tetrahydrodipicolinate; N-Acetyl-L-2-amino-6-oxopimelate; L-4-Hydroxyphenylglycine; SQ 26180; Nocardicin C; Isonocardicin C; Nocardicin G; (2S,4S)-4-Hydroxy-2,3,4,5-tetrahydrodipicolinate; C20911; C20912; C20913; C20914; C20915; C20916; Tabtoxin; Tabtoxinine-beta-lactam; Isotabtoxin; Tabtoxinine-delta-lactam; N1-Acetyl-tabtoxinine-beta-lactam; Sulfazecin; MM 42842; 3alpha-Hydroxy-3-aminoacylmonobactamic acid

Name of this pathway: Monobactam biosynthesis - Allobaculum mucilyticum
KEGG pathway amuo00261
Class: Metabolism > Biosynthesis of other secondary metabolites

Monobactams are beta-lactam antibiotics containing a monocyclic beta-lactam nucleus, which is structurally different from penicillin and cephalosporin core structures with another fused ring. This diagram shows biosynthesis of nocardicin A, a naturally occurring monobactam, via the pentapeptide formed by condensation of L-4-hydroxyphenylglycine (L-pHPG), L-arginine and L-serine. Other naturally occurring monobactams are also shown but the biosynthetic pathway is not yet fully characterized. Sulfazecin and other 3-aminomonobactamic acid derivatives are derived from serine or threonine, and tabtoxinine-beta-lactam is a phytotoxin. Aztreonam, a synthetic monobactam originally isolated as SQ 26,180 from Chromobacterium violaceum, is the first clinically used monobactam.

## Related pathways
Alanine, aspartate and glutamate metabolism; Glycine, serine and threonine metabolism; Lysine biosynthesis; Phenylalanine, tyrosine and tryptophan biosynthesis
